ecModel_batch_improved (Yeast-Species-GEMs, ec_Eremothecium_sinecaudum_GEM): Reactions with no subsystem (part 9 of 16)
Organism: Eremothecium sinecaudum
3040 reactions and 490 genes.

1609. fatty-acid--CoA ligase (behenate), lipid particle
   CoA + ATP + behenate => diphosphate + AMP + docosanoyl-CoA  (lipid particle)
   Genes: A0A0X8HV92_9SACH

1610. fatty-acid--CoA ligase (lignoceric acid), ER membrane
   CoA + ATP + lignoceric acid => tetracosanoyl-CoA + AMP + diphosphate  (endoplasmic reticulum membrane)
   Genes: A0A0X8HV92_9SACH

1611. fatty-acid--CoA ligase (lignoceric acid), ER membrane (reversible)
   tetracosanoyl-CoA + AMP + diphosphate => CoA + ATP + lignoceric acid  (endoplasmic reticulum membrane)
   Genes: A0A0X8HV92_9SACH

1612. lignoceric acid transport, ER membrane-lipid particle
   lignoceric acid [endoplasmic reticulum membrane] => lignoceric acid [lipid particle]

1613. fatty-acid--CoA ligase (lignoceric acid), lipid particle
   CoA + ATP + lignoceric acid => diphosphate + AMP + tetracosanoyl-CoA  (lipid particle)
   Genes: A0A0X8HV92_9SACH

1614. tetracosanoyl-CoA transport, lipid particle-cytoplasm
   tetracosanoyl-CoA [lipid particle] => tetracosanoyl-CoA [cytoplasm]

1615. tetracosanoyl-CoA transport
   tetracosanoyl-CoA [cytoplasm] => tetracosanoyl-CoA [endoplasmic reticulum]

1616. tetracosanoyl-CoA transport (reversible)
   tetracosanoyl-CoA [endoplasmic reticulum] => tetracosanoyl-CoA [cytoplasm]

1617. tetracosanoyl-CoA transport, cytoplasm-ER membrane
   tetracosanoyl-CoA [cytoplasm] => tetracosanoyl-CoA [endoplasmic reticulum membrane]

1618. tetracosanoyl-CoA transport, cytoplasm-ER membrane (reversible)
   tetracosanoyl-CoA [endoplasmic reticulum membrane] => tetracosanoyl-CoA [cytoplasm]

1619. tetracosanoyl-CoA transport, lipid particle-cytoplasm (reversible)
   tetracosanoyl-CoA [cytoplasm] => tetracosanoyl-CoA [lipid particle]

1620. fatty-acid--CoA ligase (lignoceric acid), lipid particle (reversible)
   diphosphate + AMP + tetracosanoyl-CoA => CoA + ATP + lignoceric acid  (lipid particle)
   Genes: A0A0X8HV92_9SACH

1621. lignoceric acid transport, ER membrane-lipid particle (reversible)
   lignoceric acid [lipid particle] => lignoceric acid [endoplasmic reticulum membrane]

1622. lignoceric acid transport, ER membrane-ER
   lignoceric acid [endoplasmic reticulum membrane] => lignoceric acid [endoplasmic reticulum]

1623. lignoceric acid transport, ER membrane-ER (reversible)
   lignoceric acid [endoplasmic reticulum] => lignoceric acid [endoplasmic reticulum membrane]

1624. lignoceric acid transport, cell envelope-ER membrane (reversible)
   lignoceric acid [endoplasmic reticulum membrane] => lignoceric acid [cell envelope]

1625. lignoceric acid transport, cell envelope-ER membrane
   lignoceric acid [cell envelope] => lignoceric acid [endoplasmic reticulum membrane]

1626. tetracosanoyl-CoA transport, cell envelope-cytoplasm (reversible)
   tetracosanoyl-CoA [cytoplasm] => tetracosanoyl-CoA [cell envelope]

1627. tetracosanoyl-CoA transport, cell envelope-cytoplasm
   tetracosanoyl-CoA [cell envelope] => tetracosanoyl-CoA [cytoplasm]

1628. fatty-acid--CoA ligase (cerotic acid), ER membrane
   CoA + ATP + cerotic acid => hexacosanoyl-CoA + AMP + diphosphate  (endoplasmic reticulum membrane)
   Genes: A0A0X8HV92_9SACH

1629. fatty-acid--CoA ligase (cerotic acid), ER membrane (reversible)
   hexacosanoyl-CoA + AMP + diphosphate => CoA + ATP + cerotic acid  (endoplasmic reticulum membrane)
   Genes: A0A0X8HV92_9SACH

1630. cerotic acid transport, ER membrane-lipid particle
   cerotic acid [endoplasmic reticulum membrane] => cerotic acid [lipid particle]

1631. fatty-acid--CoA ligase (cerotic acid), lipid particle
   CoA + ATP + cerotic acid => diphosphate + AMP + hexacosanoyl-CoA  (lipid particle)
   Genes: A0A0X8HV92_9SACH

1632. hexacosanoyl-CoA transport, lipid particle-cytoplasm
   hexacosanoyl-CoA [lipid particle] => hexacosanoyl-CoA [cytoplasm]

1633. hexacosanoyl-CoA transport
   hexacosanoyl-CoA [cytoplasm] => hexacosanoyl-CoA [endoplasmic reticulum]

1634. hexacosanoyl-CoA transport (reversible)
   hexacosanoyl-CoA [endoplasmic reticulum] => hexacosanoyl-CoA [cytoplasm]

1635. hexacosanoyl-CoA transport, cytoplasm-ER membrane
   hexacosanoyl-CoA [cytoplasm] => hexacosanoyl-CoA [endoplasmic reticulum membrane]

1636. hexacosanoyl-CoA transport, cytoplasm-ER membrane (reversible)
   hexacosanoyl-CoA [endoplasmic reticulum membrane] => hexacosanoyl-CoA [cytoplasm]

1637. hexacosanoyl-CoA transport, lipid particle-cytoplasm (reversible)
   hexacosanoyl-CoA [cytoplasm] => hexacosanoyl-CoA [lipid particle]

1638. fatty-acid--CoA ligase (cerotic acid), lipid particle (reversible)
   diphosphate + AMP + hexacosanoyl-CoA => CoA + ATP + cerotic acid  (lipid particle)
   Genes: A0A0X8HV92_9SACH

1639. cerotic acid transport, ER membrane-lipid particle (reversible)
   cerotic acid [lipid particle] => cerotic acid [endoplasmic reticulum membrane]

1640. cerotic acid transport, ER membrane-ER
   cerotic acid [endoplasmic reticulum membrane] => cerotic acid [endoplasmic reticulum]

1641. cerotic acid transport, ER membrane-ER (reversible)
   cerotic acid [endoplasmic reticulum] => cerotic acid [endoplasmic reticulum membrane]

1642. cerotic acid transport, cell envelope-ER membrane (reversible)
   cerotic acid [endoplasmic reticulum membrane] => cerotic acid [cell envelope]

1643. cerotic acid transport, cell envelope-ER membrane
   cerotic acid [cell envelope] => cerotic acid [endoplasmic reticulum membrane]

1644. hexacosanoyl-CoA transport, cell envelope-cytoplasm (reversible)
   hexacosanoyl-CoA [cytoplasm] => hexacosanoyl-CoA [cell envelope]

1645. hexacosanoyl-CoA transport, cell envelope-cytoplasm
   hexacosanoyl-CoA [cell envelope] => hexacosanoyl-CoA [cytoplasm]

1646. lysoPI acyltransferase (1-18:0, 2-16:1), ER membrane, EC 2.3.-.-
   stearoyl-CoA + sn-2-acyl-1-lysophosphatidylinositol (16:1) => CoA + 1-phosphatidyl-1D-myo-inositol (1-18:0, 2-16:1)  (endoplasmic reticulum membrane)
   Genes: A0A0X8HV08_9SACH

1647. 1-phosphatidyl-1D-myo-inositol (1-18:0, 2-16:1) transport, ER membrane-Golgi membrane
   1-phosphatidyl-1D-myo-inositol (1-18:0, 2-16:1) [endoplasmic reticulum membrane] => 1-phosphatidyl-1D-myo-inositol (1-18:0, 2-16:1) [Golgi membrane]

1648. 1-phosphatidyl-1D-myo-inositol (1-18:0, 2-16:1) transport, ER membrane-Golgi membrane (reversible)
   1-phosphatidyl-1D-myo-inositol (1-18:0, 2-16:1) [Golgi membrane] => 1-phosphatidyl-1D-myo-inositol (1-18:0, 2-16:1) [endoplasmic reticulum membrane]

1649. 1-phosphatidyl-1D-myo-inositol (1-18:0, 2-16:1) transport, ER membrane-vacuolar membrane
   1-phosphatidyl-1D-myo-inositol (1-18:0, 2-16:1) [endoplasmic reticulum membrane] => 1-phosphatidyl-1D-myo-inositol (1-18:0, 2-16:1) [vacuolar membrane]

1650. 1-phosphatidyl-1D-myo-inositol (1-18:0, 2-16:1) transport, ER membrane-vacuolar membrane (reversible)
   1-phosphatidyl-1D-myo-inositol (1-18:0, 2-16:1) [vacuolar membrane] => 1-phosphatidyl-1D-myo-inositol (1-18:0, 2-16:1) [endoplasmic reticulum membrane]

1651. 1-phosphatidyl-1D-myo-inositol (1-18:0, 2-16:1) transport, ER membrane-cell envelope
   1-phosphatidyl-1D-myo-inositol (1-18:0, 2-16:1) [endoplasmic reticulum membrane] => 1-phosphatidyl-1D-myo-inositol (1-18:0, 2-16:1) [cell envelope]

1652. 1-phosphatidyl-1D-myo-inositol (1-18:0, 2-16:1) transport, ER membrane-cell envelope (reversible)
   1-phosphatidyl-1D-myo-inositol (1-18:0, 2-16:1) [cell envelope] => 1-phosphatidyl-1D-myo-inositol (1-18:0, 2-16:1) [endoplasmic reticulum membrane]

1653. 1-phosphatidyl-1D-myo-inositol (1-18:0, 2-16:1) transport, ER membrane-nucleus
   1-phosphatidyl-1D-myo-inositol (1-18:0, 2-16:1) [endoplasmic reticulum membrane] => 1-phosphatidyl-1D-myo-inositol (1-18:0, 2-16:1) [nucleus]

1654. 1-phosphatidyl-1D-myo-inositol (1-18:0, 2-16:1) transport, ER membrane-nucleus (reversible)
   1-phosphatidyl-1D-myo-inositol (1-18:0, 2-16:1) [nucleus] => 1-phosphatidyl-1D-myo-inositol (1-18:0, 2-16:1) [endoplasmic reticulum membrane]

1655. lysoPI acyltransferase (1-18:0, 2-16:1), ER membrane (reversible), EC 2.3.-.-
   CoA + 1-phosphatidyl-1D-myo-inositol (1-18:0, 2-16:1) => stearoyl-CoA + sn-2-acyl-1-lysophosphatidylinositol (16:1)  (endoplasmic reticulum membrane)
   Genes: A0A0X8HV08_9SACH

1656. lysoPI acyltransferase (1-18:0, 2-18:1), ER membrane, EC 2.3.-.-
   stearoyl-CoA + sn-2-acyl-1-lysophosphatidylinositol (18:1) => CoA + 1-phosphatidyl-1D-myo-inositol (1-18:0, 2-18:1)  (endoplasmic reticulum membrane)
   Genes: A0A0X8HV08_9SACH

1657. 1-phosphatidyl-1D-myo-inositol (1-18:0, 2-18:1) transport, ER membrane-Golgi membrane
   1-phosphatidyl-1D-myo-inositol (1-18:0, 2-18:1) [endoplasmic reticulum membrane] => 1-phosphatidyl-1D-myo-inositol (1-18:0, 2-18:1) [Golgi membrane]

1658. 1-phosphatidyl-1D-myo-inositol (1-18:0, 2-18:1) transport, ER membrane-Golgi membrane (reversible)
   1-phosphatidyl-1D-myo-inositol (1-18:0, 2-18:1) [Golgi membrane] => 1-phosphatidyl-1D-myo-inositol (1-18:0, 2-18:1) [endoplasmic reticulum membrane]

1659. 1-phosphatidyl-1D-myo-inositol (1-18:0, 2-18:1) transport, ER membrane-vacuolar membrane
   1-phosphatidyl-1D-myo-inositol (1-18:0, 2-18:1) [endoplasmic reticulum membrane] => 1-phosphatidyl-1D-myo-inositol (1-18:0, 2-18:1) [vacuolar membrane]

1660. 1-phosphatidyl-1D-myo-inositol (1-18:0, 2-18:1) transport, ER membrane-vacuolar membrane (reversible)
   1-phosphatidyl-1D-myo-inositol (1-18:0, 2-18:1) [vacuolar membrane] => 1-phosphatidyl-1D-myo-inositol (1-18:0, 2-18:1) [endoplasmic reticulum membrane]

1661. 1-phosphatidyl-1D-myo-inositol (1-18:0, 2-18:1) transport, ER membrane-cell envelope
   1-phosphatidyl-1D-myo-inositol (1-18:0, 2-18:1) [endoplasmic reticulum membrane] => 1-phosphatidyl-1D-myo-inositol (1-18:0, 2-18:1) [cell envelope]

1662. 1-phosphatidyl-1D-myo-inositol (1-18:0, 2-18:1) transport, ER membrane-cell envelope (reversible)
   1-phosphatidyl-1D-myo-inositol (1-18:0, 2-18:1) [cell envelope] => 1-phosphatidyl-1D-myo-inositol (1-18:0, 2-18:1) [endoplasmic reticulum membrane]

1663. 1-phosphatidyl-1D-myo-inositol (1-18:0, 2-18:1) transport, ER membrane-nucleus
   1-phosphatidyl-1D-myo-inositol (1-18:0, 2-18:1) [endoplasmic reticulum membrane] => 1-phosphatidyl-1D-myo-inositol (1-18:0, 2-18:1) [nucleus]

1664. 1-phosphatidyl-1D-myo-inositol (1-18:0, 2-18:1) transport, ER membrane-nucleus (reversible)
   1-phosphatidyl-1D-myo-inositol (1-18:0, 2-18:1) [nucleus] => 1-phosphatidyl-1D-myo-inositol (1-18:0, 2-18:1) [endoplasmic reticulum membrane]

1665. lysoPI acyltransferase (1-18:0, 2-18:1), ER membrane (reversible), EC 2.3.-.-
   CoA + 1-phosphatidyl-1D-myo-inositol (1-18:0, 2-18:1) => stearoyl-CoA + sn-2-acyl-1-lysophosphatidylinositol (18:1)  (endoplasmic reticulum membrane)
   Genes: A0A0X8HV08_9SACH

1666. stearoyl-CoA transport, cytoplasm-ER membrane (reversible)
   stearoyl-CoA [endoplasmic reticulum membrane] => stearoyl-CoA [cytoplasm]

1667. stearoyl-CoA transport, cytoplasm-ER membrane
   stearoyl-CoA [cytoplasm] => stearoyl-CoA [endoplasmic reticulum membrane]

1668. stearoyl-CoA transport, cytoplasm-lipid particle
   stearoyl-CoA [cytoplasm] => stearoyl-CoA [lipid particle]

1669. stearoyl-CoA transport, cytoplasm-lipid particle (reversible)
   stearoyl-CoA [lipid particle] => stearoyl-CoA [cytoplasm]

1670. sn-2-acyl-1-lysophosphatidylinositol (18:1) [endoplasmic reticulum membrane] SLIME rxn
   sn-2-acyl-1-lysophosphatidylinositol (18:1) [endoplasmic reticulum membrane] => 0.592621 sn-2-acyl-1-lysophosphatidylinositol backbone [endoplasmic reticulum membrane] + 0.282467 C18:1 chain [cytoplasm]
   Note: NOTES: pseudo-reaction part of the SLIMEr formalism (PR #112); units in mg/gDWh

1671. sn-2-acyl-1-lysophosphatidylinositol transport
   sn-2-acyl-1-lysophosphatidylinositol backbone [endoplasmic reticulum membrane] => sn-2-acyl-1-lysophosphatidylinositol backbone [cytoplasm]
   Note: NOTES: pseudo-reaction part of the SLIMEr formalism (PR #112); units in mg/gDWh

1672. 1-phosphatidyl-1D-myo-inositol (1-18:0, 2-18:1) transport, cytoplasm-ER membrane (reversible)
   1-phosphatidyl-1D-myo-inositol (1-18:0, 2-18:1) [endoplasmic reticulum membrane] => 1-phosphatidyl-1D-myo-inositol (1-18:0, 2-18:1) [cytoplasm]

1673. 1-phosphatidyl-1D-myo-inositol (1-18:0, 2-18:1) [cytoplasm] SLIME rxn
   1-phosphatidyl-1D-myo-inositol (1-18:0, 2-18:1) => 0.865136 1-phosphatidyl-1D-myo-inositol backbone + 0.284483 C18:0 chain + 0.282467 C18:1 chain  (cytoplasm)
   Note: NOTES: pseudo-reaction part of the SLIMEr formalism (PR #112); units in mg/gDWh

1674. 1-phosphatidyl-1D-myo-inositol (1-18:0, 2-18:1) transport, cytoplasm-ER membrane
   1-phosphatidyl-1D-myo-inositol (1-18:0, 2-18:1) [cytoplasm] => 1-phosphatidyl-1D-myo-inositol (1-18:0, 2-18:1) [endoplasmic reticulum membrane]

1675. sn-2-acyl-1-lysophosphatidylinositol (16:1) [endoplasmic reticulum membrane] SLIME rxn
   sn-2-acyl-1-lysophosphatidylinositol (16:1) [endoplasmic reticulum membrane] => 0.564567 sn-2-acyl-1-lysophosphatidylinositol backbone [endoplasmic reticulum membrane] + 0.254413 C16:1 chain [cytoplasm]
   Note: NOTES: pseudo-reaction part of the SLIMEr formalism (PR #112); units in mg/gDWh

1676. 1-phosphatidyl-1D-myo-inositol (1-18:0, 2-16:1) transport, cytoplasm-ER membrane (reversible)
   1-phosphatidyl-1D-myo-inositol (1-18:0, 2-16:1) [endoplasmic reticulum membrane] => 1-phosphatidyl-1D-myo-inositol (1-18:0, 2-16:1) [cytoplasm]

1677. 1-phosphatidyl-1D-myo-inositol (1-18:0, 2-16:1) [cytoplasm] SLIME rxn
   1-phosphatidyl-1D-myo-inositol (1-18:0, 2-16:1) => 0.837082 1-phosphatidyl-1D-myo-inositol backbone + 0.254413 C16:1 chain + 0.284483 C18:0 chain  (cytoplasm)
   Note: NOTES: pseudo-reaction part of the SLIMEr formalism (PR #112); units in mg/gDWh

1678. 1-phosphatidyl-1D-myo-inositol (1-18:0, 2-16:1) transport, cytoplasm-ER membrane
   1-phosphatidyl-1D-myo-inositol (1-18:0, 2-16:1) [cytoplasm] => 1-phosphatidyl-1D-myo-inositol (1-18:0, 2-16:1) [endoplasmic reticulum membrane]

1679. PI 3,5-P2 phosphatase (1-16:0, 2-16:1), vacuolar membrane, EC 3.1.3.-
   H2O + 1-phosphatidyl-1D-myo-inositol 3,5-bisphosphate (1-16:0, 2-16:1) => phosphate + 1-phosphatidyl-1D-myo-inositol 3-phosphate (1-16:0, 2-16:1)  (vacuolar membrane)
   Genes: A0A0X8HR50_9SACH and A0A120K2C6_9SACH

1680. 1-phosphatidyl-1D-myo-inositol 3-phosphate (1-16:0, 2-16:1) transport, vacuolar membrane-ER membrane
   1-phosphatidyl-1D-myo-inositol 3-phosphate (1-16:0, 2-16:1) [vacuolar membrane] => 1-phosphatidyl-1D-myo-inositol 3-phosphate (1-16:0, 2-16:1) [endoplasmic reticulum membrane]

1681. 1-phosphatidyl-1D-myo-inositol 3-phosphate (1-16:0, 2-16:1) transport, vacuolar membrane-ER membrane (reversible)
   1-phosphatidyl-1D-myo-inositol 3-phosphate (1-16:0, 2-16:1) [endoplasmic reticulum membrane] => 1-phosphatidyl-1D-myo-inositol 3-phosphate (1-16:0, 2-16:1) [vacuolar membrane]

1682. 1-phosphatidyl-1D-myo-inositol 3-phosphate (1-16:0, 2-16:1) transport, vacuolar membrane-Golgi membrane
   1-phosphatidyl-1D-myo-inositol 3-phosphate (1-16:0, 2-16:1) [vacuolar membrane] => 1-phosphatidyl-1D-myo-inositol 3-phosphate (1-16:0, 2-16:1) [Golgi membrane]

1683. 1-phosphatidyl-1D-myo-inositol 3-phosphate (1-16:0, 2-16:1) transport, vacuolar membrane-Golgi membrane (reversible)
   1-phosphatidyl-1D-myo-inositol 3-phosphate (1-16:0, 2-16:1) [Golgi membrane] => 1-phosphatidyl-1D-myo-inositol 3-phosphate (1-16:0, 2-16:1) [vacuolar membrane]

1684. PI 3,5-P2 phosphatase (1-16:1, 2-16:1), vacuolar membrane, EC 3.1.3.-
   H2O + 1-phosphatidyl-1D-myo-inositol 3,5-bisphosphate (1-16:1, 2-16:1) => phosphate + 1-phosphatidyl-1D-myo-inositol 3-phosphate (1-16:1, 2-16:1)  (vacuolar membrane)
   Genes: A0A0X8HR50_9SACH and A0A120K2C6_9SACH

1685. 1-phosphatidyl-1D-myo-inositol 3-phosphate (1-16:1, 2-16:1) transport, vacuolar membrane-ER membrane
   1-phosphatidyl-1D-myo-inositol 3-phosphate (1-16:1, 2-16:1) [vacuolar membrane] => 1-phosphatidyl-1D-myo-inositol 3-phosphate (1-16:1, 2-16:1) [endoplasmic reticulum membrane]

1686. 1-phosphatidyl-1D-myo-inositol 3-phosphate (1-16:1, 2-16:1) transport, vacuolar membrane-ER membrane (reversible)
   1-phosphatidyl-1D-myo-inositol 3-phosphate (1-16:1, 2-16:1) [endoplasmic reticulum membrane] => 1-phosphatidyl-1D-myo-inositol 3-phosphate (1-16:1, 2-16:1) [vacuolar membrane]

1687. 1-phosphatidyl-1D-myo-inositol 3-phosphate (1-16:1, 2-16:1) transport, vacuolar membrane-Golgi membrane
   1-phosphatidyl-1D-myo-inositol 3-phosphate (1-16:1, 2-16:1) [vacuolar membrane] => 1-phosphatidyl-1D-myo-inositol 3-phosphate (1-16:1, 2-16:1) [Golgi membrane]

1688. 1-phosphatidyl-1D-myo-inositol 3-phosphate (1-16:1, 2-16:1) transport, vacuolar membrane-Golgi membrane (reversible)
   1-phosphatidyl-1D-myo-inositol 3-phosphate (1-16:1, 2-16:1) [Golgi membrane] => 1-phosphatidyl-1D-myo-inositol 3-phosphate (1-16:1, 2-16:1) [vacuolar membrane]

1689. PI 3,5-P2 phosphatase (1-18:0, 2-16:1), vacuolar membrane, EC 3.1.3.-
   H2O + 1-phosphatidyl-1D-myo-inositol 3,5-bisphosphate (1-18:0, 2-16:1) => phosphate + 1-phosphatidyl-1D-myo-inositol 3-phosphate (1-18:0, 2-16:1)  (vacuolar membrane)
   Genes: A0A0X8HR50_9SACH and A0A120K2C6_9SACH

1690. 1-phosphatidyl-1D-myo-inositol 3-phosphate (1-18:0, 2-16:1) transport, vacuolar membrane-ER membrane
   1-phosphatidyl-1D-myo-inositol 3-phosphate (1-18:0, 2-16:1) [vacuolar membrane] => 1-phosphatidyl-1D-myo-inositol 3-phosphate (1-18:0, 2-16:1) [endoplasmic reticulum membrane]

1691. 1-phosphatidyl-1D-myo-inositol 3-phosphate (1-18:0, 2-16:1) transport, vacuolar membrane-ER membrane (reversible)
   1-phosphatidyl-1D-myo-inositol 3-phosphate (1-18:0, 2-16:1) [endoplasmic reticulum membrane] => 1-phosphatidyl-1D-myo-inositol 3-phosphate (1-18:0, 2-16:1) [vacuolar membrane]

1692. 1-phosphatidyl-1D-myo-inositol 3-phosphate (1-18:0, 2-16:1) transport, vacuolar membrane-Golgi membrane
   1-phosphatidyl-1D-myo-inositol 3-phosphate (1-18:0, 2-16:1) [vacuolar membrane] => 1-phosphatidyl-1D-myo-inositol 3-phosphate (1-18:0, 2-16:1) [Golgi membrane]

1693. 1-phosphatidyl-1D-myo-inositol 3-phosphate (1-18:0, 2-16:1) transport, vacuolar membrane-Golgi membrane (reversible)
   1-phosphatidyl-1D-myo-inositol 3-phosphate (1-18:0, 2-16:1) [Golgi membrane] => 1-phosphatidyl-1D-myo-inositol 3-phosphate (1-18:0, 2-16:1) [vacuolar membrane]

1694. PI 3,5-P2 phosphatase (1-18:1, 2-16:1), vacuolar membrane, EC 3.1.3.-
   H2O + 1-phosphatidyl-1D-myo-inositol 3,5-bisphosphate (1-18:1, 2-16:1) => phosphate + 1-phosphatidyl-1D-myo-inositol 3-phosphate (1-18:1, 2-16:1)  (vacuolar membrane)
   Genes: A0A0X8HR50_9SACH and A0A120K2C6_9SACH

1695. 1-phosphatidyl-1D-myo-inositol 3-phosphate (1-18:1, 2-16:1) transport, vacuolar membrane-ER membrane
   1-phosphatidyl-1D-myo-inositol 3-phosphate (1-18:1, 2-16:1) [vacuolar membrane] => 1-phosphatidyl-1D-myo-inositol 3-phosphate (1-18:1, 2-16:1) [endoplasmic reticulum membrane]

1696. 1-phosphatidyl-1D-myo-inositol 3-phosphate (1-18:1, 2-16:1) transport, vacuolar membrane-ER membrane (reversible)
   1-phosphatidyl-1D-myo-inositol 3-phosphate (1-18:1, 2-16:1) [endoplasmic reticulum membrane] => 1-phosphatidyl-1D-myo-inositol 3-phosphate (1-18:1, 2-16:1) [vacuolar membrane]

1697. 1-phosphatidyl-1D-myo-inositol 3-phosphate (1-18:1, 2-16:1) transport, vacuolar membrane-Golgi membrane
   1-phosphatidyl-1D-myo-inositol 3-phosphate (1-18:1, 2-16:1) [vacuolar membrane] => 1-phosphatidyl-1D-myo-inositol 3-phosphate (1-18:1, 2-16:1) [Golgi membrane]

1698. 1-phosphatidyl-1D-myo-inositol 3-phosphate (1-18:1, 2-16:1) transport, vacuolar membrane-Golgi membrane (reversible)
   1-phosphatidyl-1D-myo-inositol 3-phosphate (1-18:1, 2-16:1) [Golgi membrane] => 1-phosphatidyl-1D-myo-inositol 3-phosphate (1-18:1, 2-16:1) [vacuolar membrane]

1699. PI 3,5-P2 phosphatase (1-16:0, 2-18:1), vacuolar membrane, EC 3.1.3.-
   H2O + 1-phosphatidyl-1D-myo-inositol 3,5-bisphosphate (1-16:0, 2-18:1) => phosphate + 1-phosphatidyl-1D-myo-inositol 3-phosphate (1-16:0, 2-18:1)  (vacuolar membrane)
   Genes: A0A0X8HR50_9SACH and A0A120K2C6_9SACH

1700. 1-phosphatidyl-1D-myo-inositol 3-phosphate (1-16:0, 2-18:1) transport, vacuolar membrane-ER membrane
   1-phosphatidyl-1D-myo-inositol 3-phosphate (1-16:0, 2-18:1) [vacuolar membrane] => 1-phosphatidyl-1D-myo-inositol 3-phosphate (1-16:0, 2-18:1) [endoplasmic reticulum membrane]

1701. 1-phosphatidyl-1D-myo-inositol 3-phosphate (1-16:0, 2-18:1) transport, vacuolar membrane-ER membrane (reversible)
   1-phosphatidyl-1D-myo-inositol 3-phosphate (1-16:0, 2-18:1) [endoplasmic reticulum membrane] => 1-phosphatidyl-1D-myo-inositol 3-phosphate (1-16:0, 2-18:1) [vacuolar membrane]

1702. 1-phosphatidyl-1D-myo-inositol 3-phosphate (1-16:0, 2-18:1) transport, vacuolar membrane-Golgi membrane
   1-phosphatidyl-1D-myo-inositol 3-phosphate (1-16:0, 2-18:1) [vacuolar membrane] => 1-phosphatidyl-1D-myo-inositol 3-phosphate (1-16:0, 2-18:1) [Golgi membrane]

1703. 1-phosphatidyl-1D-myo-inositol 3-phosphate (1-16:0, 2-18:1) transport, vacuolar membrane-Golgi membrane (reversible)
   1-phosphatidyl-1D-myo-inositol 3-phosphate (1-16:0, 2-18:1) [Golgi membrane] => 1-phosphatidyl-1D-myo-inositol 3-phosphate (1-16:0, 2-18:1) [vacuolar membrane]

1704. PI 3,5-P2 phosphatase (1-16:1, 2-18:1), vacuolar membrane, EC 3.1.3.-
   H2O + 1-phosphatidyl-1D-myo-inositol 3,5-bisphosphate (1-16:1, 2-18:1) => phosphate + 1-phosphatidyl-1D-myo-inositol 3-phosphate (1-16:1, 2-18:1)  (vacuolar membrane)
   Genes: A0A0X8HR50_9SACH and A0A120K2C6_9SACH

1705. 1-phosphatidyl-1D-myo-inositol 3-phosphate (1-16:1, 2-18:1) transport, vacuolar membrane-ER membrane
   1-phosphatidyl-1D-myo-inositol 3-phosphate (1-16:1, 2-18:1) [vacuolar membrane] => 1-phosphatidyl-1D-myo-inositol 3-phosphate (1-16:1, 2-18:1) [endoplasmic reticulum membrane]

1706. 1-phosphatidyl-1D-myo-inositol 3-phosphate (1-16:1, 2-18:1) transport, vacuolar membrane-ER membrane (reversible)
   1-phosphatidyl-1D-myo-inositol 3-phosphate (1-16:1, 2-18:1) [endoplasmic reticulum membrane] => 1-phosphatidyl-1D-myo-inositol 3-phosphate (1-16:1, 2-18:1) [vacuolar membrane]

1707. 1-phosphatidyl-1D-myo-inositol 3-phosphate (1-16:1, 2-18:1) transport, vacuolar membrane-Golgi membrane
   1-phosphatidyl-1D-myo-inositol 3-phosphate (1-16:1, 2-18:1) [vacuolar membrane] => 1-phosphatidyl-1D-myo-inositol 3-phosphate (1-16:1, 2-18:1) [Golgi membrane]

1708. 1-phosphatidyl-1D-myo-inositol 3-phosphate (1-16:1, 2-18:1) transport, vacuolar membrane-Golgi membrane (reversible)
   1-phosphatidyl-1D-myo-inositol 3-phosphate (1-16:1, 2-18:1) [Golgi membrane] => 1-phosphatidyl-1D-myo-inositol 3-phosphate (1-16:1, 2-18:1) [vacuolar membrane]

1709. PI 3,5-P2 phosphatase (1-18:0, 2-18:1), vacuolar membrane, EC 3.1.3.-
   H2O + 1-phosphatidyl-1D-myo-inositol 3,5-bisphosphate (1-18:0, 2-18:1) => phosphate + 1-phosphatidyl-1D-myo-inositol 3-phosphate (1-18:0, 2-18:1)  (vacuolar membrane)
   Genes: A0A0X8HR50_9SACH and A0A120K2C6_9SACH

1710. 1-phosphatidyl-1D-myo-inositol 3-phosphate (1-18:0, 2-18:1) transport, vacuolar membrane-ER membrane
   1-phosphatidyl-1D-myo-inositol 3-phosphate (1-18:0, 2-18:1) [vacuolar membrane] => 1-phosphatidyl-1D-myo-inositol 3-phosphate (1-18:0, 2-18:1) [endoplasmic reticulum membrane]

1711. 1-phosphatidyl-1D-myo-inositol 3-phosphate (1-18:0, 2-18:1) transport, vacuolar membrane-ER membrane (reversible)
   1-phosphatidyl-1D-myo-inositol 3-phosphate (1-18:0, 2-18:1) [endoplasmic reticulum membrane] => 1-phosphatidyl-1D-myo-inositol 3-phosphate (1-18:0, 2-18:1) [vacuolar membrane]

1712. 1-phosphatidyl-1D-myo-inositol 3-phosphate (1-18:0, 2-18:1) transport, vacuolar membrane-Golgi membrane
   1-phosphatidyl-1D-myo-inositol 3-phosphate (1-18:0, 2-18:1) [vacuolar membrane] => 1-phosphatidyl-1D-myo-inositol 3-phosphate (1-18:0, 2-18:1) [Golgi membrane]

1713. 1-phosphatidyl-1D-myo-inositol 3-phosphate (1-18:0, 2-18:1) transport, vacuolar membrane-Golgi membrane (reversible)
   1-phosphatidyl-1D-myo-inositol 3-phosphate (1-18:0, 2-18:1) [Golgi membrane] => 1-phosphatidyl-1D-myo-inositol 3-phosphate (1-18:0, 2-18:1) [vacuolar membrane]

1714. PI 3,5-P2 phosphatase (1-18:1, 2-18:1), vacuolar membrane, EC 3.1.3.-
   H2O + 1-phosphatidyl-1D-myo-inositol 3,5-bisphosphate (1-18:1, 2-18:1) => phosphate + 1-phosphatidyl-1D-myo-inositol 3-phosphate (1-18:1, 2-18:1)  (vacuolar membrane)
   Genes: A0A0X8HR50_9SACH and A0A120K2C6_9SACH

1715. 1-phosphatidyl-1D-myo-inositol 3-phosphate (1-18:1, 2-18:1) transport, vacuolar membrane-ER membrane
   1-phosphatidyl-1D-myo-inositol 3-phosphate (1-18:1, 2-18:1) [vacuolar membrane] => 1-phosphatidyl-1D-myo-inositol 3-phosphate (1-18:1, 2-18:1) [endoplasmic reticulum membrane]

1716. 1-phosphatidyl-1D-myo-inositol 3-phosphate (1-18:1, 2-18:1) transport, vacuolar membrane-ER membrane (reversible)
   1-phosphatidyl-1D-myo-inositol 3-phosphate (1-18:1, 2-18:1) [endoplasmic reticulum membrane] => 1-phosphatidyl-1D-myo-inositol 3-phosphate (1-18:1, 2-18:1) [vacuolar membrane]

1717. 1-phosphatidyl-1D-myo-inositol 3-phosphate (1-18:1, 2-18:1) transport, vacuolar membrane-Golgi membrane
   1-phosphatidyl-1D-myo-inositol 3-phosphate (1-18:1, 2-18:1) [vacuolar membrane] => 1-phosphatidyl-1D-myo-inositol 3-phosphate (1-18:1, 2-18:1) [Golgi membrane]

1718. 1-phosphatidyl-1D-myo-inositol 3-phosphate (1-18:1, 2-18:1) transport, vacuolar membrane-Golgi membrane (reversible)
   1-phosphatidyl-1D-myo-inositol 3-phosphate (1-18:1, 2-18:1) [Golgi membrane] => 1-phosphatidyl-1D-myo-inositol 3-phosphate (1-18:1, 2-18:1) [vacuolar membrane]

1719. episteryl ester hydrolase (16:1), lipid particle, EC 3.1.1.13
   H2O + episteryl palmitoleate => H+ + palmitoleate + episterol  (lipid particle)
   Genes: A0A109V0S7_9SACH

1720. hexadecenoate (n-C16:1) transport, cytoplasm-lipid particle (reversible)
   palmitoleate [lipid particle] => palmitoleate [cytoplasm]

1721. palmitoleate [cytoplasm] SLIME rxn
   palmitoleate => 0.253405 fatty acid backbone + 0.254413 C16:1 chain  (cytoplasm)
   Note: NOTES: pseudo-reaction part of the SLIMEr formalism (PR #112); units in mg/gDWh

1722. fatty acid transport
   palmitoleate [cytoplasm] => palmitoleate [peroxisome]

1723. fatty acid transport (reversible)
   palmitoleate [peroxisome] => palmitoleate [cytoplasm]

1724. palmitoleate transport, cytoplasm-ER membrane
   palmitoleate [cytoplasm] => palmitoleate [endoplasmic reticulum membrane]

1725. palmitoleate transport, cytoplasm-ER membrane (reversible)
   palmitoleate [endoplasmic reticulum membrane] => palmitoleate [cytoplasm]

1726. hexadecenoate (n-C16:1) transport, cytoplasm-lipid particle
   palmitoleate [cytoplasm] => palmitoleate [lipid particle]

1727. hexadecenoate (n-C16:1) transport (reversible)
   palmitoleate [cytoplasm] => palmitoleate [extracellular]

1728. hexadecenoate (n-C16:1) transport
   palmitoleate [extracellular] => palmitoleate [cytoplasm]

1729. palmitoleate transport, cell envelope-cytoplasm (reversible)
   palmitoleate [cytoplasm] => palmitoleate [cell envelope]

1730. palmitoleate transport, cell envelope-cytoplasm
   palmitoleate [cell envelope] => palmitoleate [cytoplasm]

1731. episterol transport, ER membrane-lipid particle (reversible)
   episterol [lipid particle] => episterol [endoplasmic reticulum membrane]

1732. episterol transport, ER membrane-lipid particle
   episterol [endoplasmic reticulum membrane] => episterol [lipid particle]

1733. episterol transport, cytoplasm-ER membrane (reversible)
   episterol [endoplasmic reticulum membrane] => episterol [cytoplasm]

1734. episterol transport, cytoplasm-ER membrane
   episterol [cytoplasm] => episterol [endoplasmic reticulum membrane]

1735. episterol transport (reversible)
   episterol [cytoplasm] => episterol [extracellular]
   Genes: AW171_hschr74143 [A0A0X8HVG0_9SACH]

1736. episterol transport
   episterol [extracellular] => episterol [cytoplasm]
   Genes: AW171_hschr74143 [A0A0X8HVG0_9SACH]

1737. episteryl ester hydrolase (18:1), lipid particle, EC 3.1.1.13
   H2O + episteryl oleate => H+ + oleate + episterol  (lipid particle)
   Genes: A0A109V0S7_9SACH

1738. fecosteryl ester hydrolase (16:1), lipid particle, EC 3.1.1.13
   H2O + fecosteryl palmitoleate => fecosterol + H+ + palmitoleate  (lipid particle)
   Genes: A0A109V0S7_9SACH

1739. fecosterol transport, ER membrane-lipid particle (reversible)
   fecosterol [lipid particle] => fecosterol [endoplasmic reticulum membrane]

1740. fecosterol transport, ER membrane-lipid particle
   fecosterol [endoplasmic reticulum membrane] => fecosterol [lipid particle]

1741. fecosterol transport, cytoplasm-ER membrane (reversible)
   fecosterol [endoplasmic reticulum membrane] => fecosterol [cytoplasm]

1742. fecosterol transport, cytoplasm-ER membrane
   fecosterol [cytoplasm] => fecosterol [endoplasmic reticulum membrane]

1743. fecosterol transport (reversible)
   fecosterol [cytoplasm] => fecosterol [extracellular]
   Genes: AW171_hschr74143 [A0A0X8HVG0_9SACH]

1744. fecosterol transport
   fecosterol [extracellular] => fecosterol [cytoplasm]
   Genes: AW171_hschr74143 [A0A0X8HVG0_9SACH]

1745. fecosterol transport (reversible)
   fecosterol [cytoplasm] => fecosterol [cell envelope]
   Genes: AW171_hschr74143 [A0A0X8HVG0_9SACH]

1746. fecosterol transport
   fecosterol [cell envelope] => fecosterol [cytoplasm]
   Genes: AW171_hschr74143 [A0A0X8HVG0_9SACH]

1747. fecosteryl ester hydrolase (18:1), lipid particle, EC 3.1.1.13
   H2O + fecosteryl oleate => fecosterol + H+ + oleate  (lipid particle)
   Genes: A0A109V0S7_9SACH

1748. lanosteryl ester hydrolase (16:1), lipid particle, EC 3.1.1.13
   H2O + lanosteryl palmitoleate => H+ + palmitoleate + lanosterol  (lipid particle)
   Genes: A0A109V0S7_9SACH

1749. lanosterol transport, ER membrane-lipid particle (reversible)
   lanosterol [lipid particle] => lanosterol [endoplasmic reticulum membrane]

1750. lanosterol transport, ER membrane-lipid particle
   lanosterol [endoplasmic reticulum membrane] => lanosterol [lipid particle]

1751. lanosterol transport, cytoplasm-ER membrane (reversible)
   lanosterol [endoplasmic reticulum membrane] => lanosterol [cytoplasm]

1752. lanosterol transport, cytoplasm-ER membrane
   lanosterol [cytoplasm] => lanosterol [endoplasmic reticulum membrane]

1753. lanosterol transport (reversible)
   lanosterol [cytoplasm] => lanosterol [extracellular]
   Genes: AW171_hschr74143 [A0A0X8HVG0_9SACH]

1754. lanosterol transport
   lanosterol [extracellular] => lanosterol [cytoplasm]
   Genes: AW171_hschr74143 [A0A0X8HVG0_9SACH]

1755. lanosteryl ester hydrolase (18:1), lipid particle, EC 3.1.1.13
   H2O + lanosteryl oleate => H+ + oleate + lanosterol  (lipid particle)
   Genes: A0A109V0S7_9SACH

1756. zymosteryl ester hydrolase (16:1), lipid particle, EC 3.1.1.13
   H2O + zymosteryl palmitoleate => H+ + zymosterol + palmitoleate  (lipid particle)
   Genes: A0A109V0S7_9SACH

1757. zymosteryl ester hydrolase (18:1), lipid particle, EC 3.1.1.13
   H2O + zymosteryl oleate => H+ + zymosterol + oleate  (lipid particle)
   Genes: A0A109V0S7_9SACH

1758. zymosteryl ester hydrolase (16:1), cell envelope, EC 3.1.1.13
   H2O + zymosteryl palmitoleate => H+ + zymosterol + palmitoleate  (cell envelope)
   Genes: A0A109V0S7_9SACH

1759. zymosteryl ester hydrolase (18:1), cell envelope, EC 3.1.1.13
   H2O + zymosteryl oleate => H+ + zymosterol + oleate  (cell envelope)
   Genes: A0A109V0S7_9SACH

1760. (R)-mevalonate transport
   (R)-mevalonate [extracellular] => (R)-mevalonate [cytoplasm]

1761. (R)-mevalonate transport (reversible)
   (R)-mevalonate [cytoplasm] => (R)-mevalonate [extracellular]

1762. (R,R)-butanediol transport
   (R,R)-2,3-butanediol [cytoplasm] => (R,R)-2,3-butanediol [extracellular]

1763. (R,R)-butanediol transport (reversible)
   (R,R)-2,3-butanediol [extracellular] => (R,R)-2,3-butanediol [cytoplasm]

1764. 5-formyltetrahydrofolic acid transport
   5-formyltetrahydrofolic acid [extracellular] => 5-formyltetrahydrofolic acid [cytoplasm]

1765. 5-formyltetrahydrofolic acid transport (reversible)
   5-formyltetrahydrofolic acid [cytoplasm] => 5-formyltetrahydrofolic acid [extracellular]

1766. choline transport
   choline [extracellular] + H+ [extracellular] => choline [cytoplasm] + H+ [cytoplasm]
   Genes: A0A0X8HT46_9SACH

1767. Protein PNS1 (pH nine-sensitive protein 1)
   choline [cytoplasm] => choline [extracellular]
   Genes: A0A109V0A0_9SACH
   Note: NOTES: added after new annotation (PR #142)

1768. Protein PNS1 (pH nine-sensitive protein 1) (reversible)
   choline [extracellular] => choline [cytoplasm]
   Genes: A0A109V0A0_9SACH
   Note: NOTES: added after new annotation (PR #142)

1769. choline transport (reversible)
   choline [cytoplasm] => choline [cell envelope]
   Genes: A0A0X8HT46_9SACH or A0A109V0A0_9SACH

1770. choline transport
   choline [cell envelope] => choline [cytoplasm]
   Genes: A0A0X8HT46_9SACH or A0A109V0A0_9SACH

1771. CTP transport
   CMP [mitochondrion] + CTP [cytoplasm] + H+ [cytoplasm] => CMP [cytoplasm] + CTP [mitochondrion] + H+ [mitochondrion]
   Genes: A0A0X8HSX4_9SACH

1772. CTP transport, mitochondrion-mitochondrial membrane
   CTP [mitochondrion] => CTP [mitochondrial membrane]
   Genes: A0A0X8HSX4_9SACH

1773. CTP transport, mitochondrion-mitochondrial membrane (reversible)
   CTP [mitochondrial membrane] => CTP [mitochondrion]
   Genes: A0A0X8HSX4_9SACH

1774. CTP:phosphatidate cytidyltransferase, EC 2.7.7.41
   CTP + phosphatidate => diphosphate + H+ + CDP-diacylglycerol  (mitochondrion)
   Genes: A0A109UXV9_9SACH
   Note: NOTES: added after new annotation (PR #142)

1775. CTP:phosphatidate cytidyltransferase (reversible), EC 2.7.7.41
   diphosphate + H+ + CDP-diacylglycerol => CTP + phosphatidate  (mitochondrion)
   Genes: A0A109UXV9_9SACH
   Note: NOTES: added after new annotation (PR #142)

1776. CTP/CMP antiport
   CMP [mitochondrion] + CTP [cytoplasm] + 2 H+ [cytoplasm] => CMP [cytoplasm] + CTP [mitochondrion] + 2 H+ [mitochondrion]
   Genes: A0A0X8HSX4_9SACH

1777. ergosterol transport
   ergosterol [extracellular] => ergosterol [cytoplasm]
   Genes: AW171_hschr74143 [A0A0X8HVG0_9SACH]

1778. ergosterol transport
   ergosterol [cytoplasm] => ergosterol [lipid particle]

1779. ergosterol transport (reversible)
   ergosterol [lipid particle] => ergosterol [cytoplasm]

1780. ergosterol transport
   ergosterol [cytoplasm] => ergosterol [cell envelope]
   Genes: AW171_hschr74143 [A0A0X8HVG0_9SACH]

1781. ergosterol transport
   ergosterol [cell envelope] => ergosterol [cytoplasm]
   Genes: AW171_hschr74143 [A0A0X8HVG0_9SACH]

1782. ergosterol transport, cytoplasm-ER membrane
   ergosterol [cytoplasm] => ergosterol [endoplasmic reticulum membrane]

1783. ergosterol transport, cytoplasm-ER membrane (reversible)
   ergosterol [endoplasmic reticulum membrane] => ergosterol [cytoplasm]

1784. ergosterol transport (reversible)
   ergosterol [cytoplasm] => ergosterol [extracellular]
   Genes: AW171_hschr74143 [A0A0X8HVG0_9SACH]

1785. ergosterol transport (reversible)
   ergosterol [cytoplasm] => ergosterol [endoplasmic reticulum]

1786. ergosterol transport
   ergosterol [endoplasmic reticulum] => ergosterol [cytoplasm]

1787. ergosterol transport, ER-ER membrane
   ergosterol [endoplasmic reticulum] => ergosterol [endoplasmic reticulum membrane]

1788. ergosterol transport, ER-ER membrane (reversible)
   ergosterol [endoplasmic reticulum membrane] => ergosterol [endoplasmic reticulum]

1789. ethanolamine transport
   ethanolamine [extracellular] => ethanolamine [cytoplasm]
   Genes: A0A0X8HT46_9SACH

1790. ethanolamine transport (reversible)
   ethanolamine [cytoplasm] => ethanolamine [extracellular]
   Genes: A0A0X8HT46_9SACH

1791. folic acid transport
   folate [extracellular] => folate [cytoplasm]

1792. folic acid transport (reversible)
   folate [cytoplasm] => folate [extracellular]

1793. guanine transport
   guanine [extracellular] + H+ [extracellular] => guanine [cytoplasm] + H+ [cytoplasm]
   Genes: AW171_hschr31863 [A0A109UYK5_9SACH]

1794. guanine transport
   guanine [cytoplasm] => guanine [mitochondrion]

1795. guanine transport (reversible)
   guanine [mitochondrion] => guanine [cytoplasm]

1796. guanine transport (reversible)
   guanine [cytoplasm] + H+ [cytoplasm] => guanine [extracellular] + H+ [extracellular]
   Genes: AW171_hschr31863 [A0A109UYK5_9SACH]

1797. isopentenyl diphosphate transport
   isopentenyl diphosphate [cytoplasm] => isopentenyl diphosphate [mitochondrion]

1798. isopentenyl diphosphate transport (reversible)
   isopentenyl diphosphate [mitochondrion] => isopentenyl diphosphate [cytoplasm]

1799. dimethylallyltranstransferase, EC 2.5.1.1, 2.5.1.10
   isopentenyl diphosphate + prenyl diphosphate(3-) => diphosphate + geranyl diphosphate  (cytoplasm)
   Genes: A0A0X8HSU2_9SACH or A0A0X8HRZ4_9SACH
   Note: NOTES: added after Gapfilling;

1800. geranyltranstransferase, EC 2.5.1.1, 2.5.1.10
   isopentenyl diphosphate + geranyl diphosphate => farnesyl diphosphate + diphosphate  (cytoplasm)
   Genes: A0A0X8HSU2_9SACH or A0A0X8HRZ4_9SACH
   Note: NOTES: added after Gapfilling;

1801. farnesyl diphosphate transport
   farnesyl diphosphate [cytoplasm] => farnesyl diphosphate [mitochondrion]

1802. farnesyl diphosphate transport (reversible)
   farnesyl diphosphate [mitochondrion] => farnesyl diphosphate [cytoplasm]

1803. farnesyl diphosphate transport
   farnesyl diphosphate [cytoplasm] => farnesyl diphosphate [lipid particle]
   Note: NOTES: added after Gapfilling (PR #185); MNXR99646

1804. farnesyl diphosphate transport (reversible)
   farnesyl diphosphate [lipid particle] => farnesyl diphosphate [cytoplasm]
   Note: NOTES: added after Gapfilling (PR #185); MNXR99646